Glycolysis in Streptomyces boncukensis

Class: Carbohydrate degradation. Proteins placed by automatic annotation (unreviewed entries).

Sub-pathway: D-glyceraldehyde 3-phosphate and glycerone phosphate from D-glucose
Step 2 of 4: glucose-6-phosphate isomerase (EC 5.3.1.9). Genes: pgi (G5C65_08575, A0A6G4WUW0)
  alpha-D-glucose 6-phosphate = beta-D-fructose 6-phosphate [RHEA:11816]
Step 3 of 4: diphosphate--fructose-6-phosphate 1-phosphotransferase (EC 2.7.1.90). Genes: pfp (G5C65_35540, A0A6G4X8I0)
  beta-D-fructose 6-phosphate + diphosphate = beta-D-fructose 1,6-bisphosphate + phosphate + H(+) [RHEA:13613]
Step 3 of 4: 6-phosphofructokinase (EC 2.7.1.11). Genes: pfkA (G5C65_16650, A0A6G4WZC2)
  beta-D-fructose 6-phosphate + ATP = beta-D-fructose 1,6-bisphosphate + ADP + H(+) [RHEA:16109]
Step 4 of 4: fructose-bisphosphate aldolase (EC 4.1.2.13). Genes: fbaA (G5C65_15590, A0A6G4WXL9)
  beta-D-fructose 1,6-bisphosphate = D-glyceraldehyde 3-phosphate + dihydroxyacetone phosphate [RHEA:14729]

Sub-pathway: D-glyceraldehyde 3-phosphate from glycerone phosphate
Step 1 of 1: triose-phosphate isomerase (EC 5.3.1.1). Genes: tpiA (G5C65_08560, A0A6G4WV34)
  D-glyceraldehyde 3-phosphate = dihydroxyacetone phosphate [RHEA:18585]

Sub-pathway: pyruvate from D-glyceraldehyde 3-phosphate
Step 2 of 5: phosphoglycerate kinase (EC 2.7.2.3). Genes: pgk (G5C65_08555, A0A6G4WTS7)
  (2R)-3-phosphoglycerate + ATP = (2R)-3-phospho-glyceroyl phosphate + ADP [RHEA:14801]
Step 3 of 5: phosphoglycerate mutase (2,3-diphosphoglycerate-dependent) (EC 5.4.2.11); phosphoglycerate mutase (2,3-diphosphoglycerate-independent) (EC 5.4.2.12). Genes: gpmA (G5C65_25985, A0A6G4X2H1)
  (2R)-2-phosphoglycerate = (2R)-3-phosphoglycerate [RHEA:15901]
Step 4 of 5: phosphopyruvate hydratase (EC 4.2.1.11). Genes: eno (G5C65_10140, A0A6G4WTV1)
  (2R)-2-phosphoglycerate = phosphoenolpyruvate + H2O [RHEA:10164]
Step 5 of 5: pyruvate kinase (EC 2.7.1.40). Genes: pyk (G5C65_08765, A0A6G4WTW3), pyk (G5C65_16635, A0A6G4WZL4)
  pyruvate + ATP = phosphoenolpyruvate + ADP + H(+) [RHEA:18157]
